Pathway: Dorso-ventral axis formation - Phyllopteryx taeniolatus (common seadragon)
KEGG pathway ptao04320
Organism: Phyllopteryx taeniolatus (common seadragon) (Eukaryotes > Animals > Fishes > other Teleostei)
The steps and any description are KEGG's general ones. This genome's genes are matched to them by orthology.
Class: Organismal Systems > Development and regeneration

Interactions and regulation (reference wiring, genes placed by orthology):
* Key: -> activation, -| inhibition, => induced expression, =| repressed expression, --- binding, -+- dissociation, ..> indirect effect, -/- lost interaction, ... state change.
* egfra/133470267 [EGFR] -> grb2b
* sos2/133476943 [SOS] --- grb2b
* kras/zgc:55558 --- grb2b
* kras/zgc:55558 -> braf
* braf phosphorylates map2k1
* map2k1 phosphorylates mapk3/mapk1
* mapk3/mapk1 phosphorylates ets1
* mapk3/mapk1 -| etv7/133471982 [ETV6_7]

Genes:
* 133471496: spire [K02098]
* spire1b (133479334): spire [K02098]
* piwil2 (133474657): aubergine [K02156]
* piwil1 (133475640): aubergine [K02156]
* fmn2b (133469347): formin-2 isoform X1 [K02184]
* fmn2a (133486235): formin-2 isoform X1 [K02184]
* cpeb4b (133466988): cytoplasmic polyadenylation element-binding protein [K02602]
* 133471601: cytoplasmic polyadenylation element-binding protein [K02602]
* cpeb2 (133480956): cytoplasmic polyadenylation element-binding protein [K02602]
* 133484697: cytoplasmic polyadenylation element-binding protein [K02602]
* cpeb3 (133485502): cytoplasmic polyadenylation element-binding protein [K02602]
* ets1 (133482302): C-ets-1 [K02678]
* 133476943: son of sevenless [K03099]
* sos2 (133487316): son of sevenless homolog 2 [K03099]
* 133471982: ETS translocation variant 6/7 [K03211]
* etv7 (133487023): ETS translocation variant 6/7 [K03211]
* 133470267: melanoma receptor tyrosine-protein kinase-like isoform X1 [K04361; EC 2.7.10.1]
* egfra (133488957): epidermal growth factor receptor isoform X1 [K04361; EC 2.7.10.1]
* grb2b (133466512): growth factor receptor-bound protein 2b isoform X1 [K04364]
* braf (133472286): serine/threonine-protein kinase B-raf isoform X1 [K04365; EC 2.7.11.1]
* map2k1 (133478460): dual specificity mitogen-activated protein kinase kinase 1 isoform X1 [K04368; EC 2.7.12.2]
* mapk3 (133466092): mitogen-activated protein kinase 3 [K04371; EC 2.7.11.24]
* mapk1 (133474857): mitogen-activated protein kinase 1 [K04371; EC 2.7.11.24]
* zgc:55558 (133465751): GTPase KRas isoform X1 [K07827]
* kras (133477772): GTPase KRas isoform X1 [K07827]
* notch2 (133481118): Notch 2 [K20994]
* notch3 (133465753): Notch 3 [K20995]
